Chromatin organisation > post-translational histone modification > histone methylation > JmjC-domain histone demethylase activities > histone demethylase (KDM3)
Cucumis sativus, MapMan bin assignment (MapMan store resource 536)

Identifier: 12.3.1.4.2
Parent bin: Chromatin organisation > post-translational histone modification > histone methylation > JmjC-domain histone demethylase activities

Genes assigned to this bin (4):
csav3_2g006530, csav3_3g008010, csav3_5g020020, csav3_6g049610
